Organism: Octadecabacter temperatus. Proteins placed by automatic annotation (unreviewed entries).

Member: UDP-glucose 4-epimerase (EC 5.1.3.2). Genes: galE_1 (OSB_24030, A0A0K0Y7I9), galE_3 (OSB_30810, A0A0K0Y9P5)
  UDP-alpha-D-glucose = UDP-alpha-D-galactose [RHEA:22168]

Pathway: galactose metabolism (carbohydrate metabolism) in Octadecabacter temperatus.
